A KEGG organism pathway
Organism: Komagataeibacter rhaeticus (Prokaryotes > Bacteria > Alphaproteobacteria > Komagataeibacter)
Projected from a reference pathway through KEGG orthologs, so not all of it need apply to this organism.

Genes:
* rpoB (GWK63_11235): DNA-directed RNA polymerase subunit beta [K03043; EC 2.7.7.6]
* rpoC (GWK63_11230): DNA-directed RNA polymerase subunit beta' [K03046; EC 2.7.7.6]
* GWK63_11085: DNA-directed RNA polymerase subunit alpha [K03040; EC 2.7.7.6]
* GWK63_03490: DNA-directed RNA polymerase subunit omega [K03060; EC 2.7.7.6]

Name of this pathway: RNA polymerase - Komagataeibacter rhaeticus
KEGG pathway kre03020
Class: Genetic Information Processing > Transcription
